SRR22360831_bin.6 (ParkinsonLab/Chicken_microbiome): L-valine degradation II
Organism: Candidatus Gallimonas intestinigallinarum
17 reactions and 3 genes.

1. Ethanol:NAD+ oxidoreductase (rxn00543_c0), EC 1.1.1.1
   NAD + Ethanol ⇌ H+ + NADH + Acetaldehyde  (cytosol)
   Genes: k141_96512_1487_348

2. Glycerol:NAD+ oxidoreductase (rxn00763_c0), EC 1.1.1.21, 1.1.1.139
   NAD + Glycerol ⇌ H+ + NADH + D-Glyceraldehyde  (cytosol)
   Genes: k141_111667_5526_4591 or k141_12864_665_1627 or k141_96512_1487_348

3. Retinol:NAD+ oxidoreductase (rxn01530_c0), EC 1.1.1.1
   NAD + Retinol ⇌ H+ + NADH + Retinal  (cytosol)
   Genes: k141_96512_1487_348

4. Propane-1,3-diol:NAD+ 1-oxidoreductase (rxn01710_c0), EC 1.1.1.202
   H+ + NADH + Propanal ⇌ NAD + Optal  (cytosol)
   Genes: k141_96512_1487_348

5. Phenylethylalcohol:NAD+ oxidoreductase (rxn01902_c0), EC 1.1.1.1
   NAD + 2-phenylethanol ⇌ H+ + NADH + alpha-Tolualdehyde  (cytosol)
   Genes: k141_96512_1487_348

6. 4-Hydroxyphenylethanol:NAD+ oxidoreductase (rxn02996_c0), EC 1.1.1.1
   NAD + Tyrosol ⇌ H+ + NADH + 4-Hydroxyphenylacetaldehyde  (cytosol)
   Genes: k141_96512_1487_348

7. rxn03282 (rxn03282_c0), EC 1.1.1.1
   NAD + 5beta-Cholestane-3alpha,7alpha,26-triol ⇌ H+ + NADH + 3alpha,7alpha-Dihydroxy-5beta-cholestan-26-al  (cytosol)
   Genes: k141_96512_1487_348

8. 3,4-Dihydroxyphenylethyleneglycol:NAD+ oxidoreductase (rxn03333_c0), EC 1.1.1.1
   NAD + 3,4-Dihydroxyphenylethyleneglycol ⇌ H+ + NADH + 3,4-Dihydroxymandelaldehyde  (cytosol)
   Genes: k141_96512_1487_348

9. 3-Methylbutanol:NAD(P) oxidoreductase (rxn03955_c0), EC 1.1.1.1
   NAD + Isoamyl alcohol ⇌ H+ + NADH + 3-Methylbutanal  (cytosol)
   Genes: k141_96512_1487_348

10. 1-hydroxymethylnaphthalene:NAD+ oxidoreductase (rxn04726_c0), EC 1.1.1.1
   NAD + 1-Naphthalenemethanol ⇌ H+ + NADH + 1-Naphthaldehyde  (cytosol)
   Genes: k141_96512_1487_348

11. (2-naphthyl)methanol:NAD+ oxidoreductase (rxn04736_c0), EC 1.1.1.1
   NAD + (2-Naphthyl)methanol ⇌ H+ + NADH + 2-Naphthaldehyde  (cytosol)
   Genes: k141_96512_1487_348

12. Trichloroethanol:NAD+ oxidoreductase (rxn04908_c0), EC 1.1.1.1
   H+ + NADH + Chloral hydrate → H2O + NAD + Trichloroethanol  (cytosol)
   Genes: k141_96512_1487_348

13. alcophosphamide:NAD+ oxidoreductase (rxn11809_c0), EC 1.1.1.1
   H+ + NADH + Aldophosphamide ⇌ NAD + Alcophosphamide  (cytosol)
   Genes: k141_96512_1487_348

14. 2-phenyl-1,3-propanediol monocarbamate:NAD+ oxidoreductase (rxn11834_c0), EC 1.1.1.1
   NAD + 2-Phenyl-1,3-propanediol monocarbamate ⇌ H+ + NADH + 3-Carbamoyl-2-phenylpropionaldehyde  (cytosol)
   Genes: k141_96512_1487_348

15. 4-hydroxy-5-phenyltetrahydro-1,3-oxazin-2-one:NAD+ oxidoreductase (rxn11838_c0), EC 1.1.1.1
   NAD + 4-Hydroxy-5-phenyltetrahydro-1,3-oxazin-2-one ⇌ H+ + NADH + 5-Phenyl-1,3-oxazinane-2,4-dione  (cytosol)
   Genes: k141_96512_1487_348

16. trans-3-Chloro-2-propene-1-ol:NAD+ oxidoreductase (rxn14054_c0), EC 1.1.1.1
   NAD + trans-3-Chloro-2-propene-1-ol ⇌ H+ + NADH + 3-Chloroallyl aldehyde  (cytosol)
   Genes: k141_96512_1487_348

17. cis-3-Chloro-2-propene-1-ol:NAD+ oxidoreductase (rxn14089_c0), EC 1.1.1.1
   NAD + cis-3-Chloro-2-propene-1-ol ⇌ H+ + NADH + cis-3-Chloroallyl aldehyde  (cytosol)
   Genes: k141_96512_1487_348